# Butanoate metabolism - Thermoanaerobacterium thermosaccharolyticum DSM 571
KEGG pathway ttm00650
Organism: Thermoanaerobacterium thermosaccharolyticum DSM 571 (Prokaryotes > Bacteria > Clostridia > Thermoanaerobacterium)
The steps and any description are KEGG's general ones. This genome's genes are matched to them by orthology.
Class: Metabolism > Carbohydrate metabolism

Reactions:
  Acetyl-CoA <=> Acetoacetyl-CoA. 2 Acetyl-CoA <=> CoA + Acetoacetyl-CoA (R00238, EC 2.3.1.9). Catalysed by acetyl-CoA C-acetyltransferase: Tthe_1656.
  Pyruvate => (S)-2-Acetolactate. (S)-2-Acetolactate + CO2 <=> 2 Pyruvate (R00226, EC 2.2.1.6). Catalysed by acetolactate synthase I/II/III large subunit: Tthe_0019; acetolactate synthase I/III small subunit: Tthe_0012.
  Pyruvate => Acetyl-CoA. 2 Reduced ferredoxin + Acetyl-CoA + CO2 + 2 H+ <=> 2 Oxidized ferredoxin + Pyruvate + CoA (R01196, EC 1.2.7.1, 1.2.7.11). Catalysed by 2-oxoglutarate/2-oxoacid ferredoxin oxidoreductase subunit alpha: Tthe_0488, Tthe_2603; 2-oxoglutarate/2-oxoacid ferredoxin oxidoreductase subunit beta: Tthe_0489, Tthe_2604; pyruvate-ferredoxin/flavodoxin oxidoreductase: Tthe_0338, Tthe_2243.
  Butanal => Butanoyl-CoA. Butanal + CoA + NAD+ <=> Butanoyl-CoA + NADH + H+ (R01172, EC 1.2.1.10). Catalysed by acetaldehyde dehydrogenase / alcohol dehydrogenase: Tthe_2646.
  Butanoyl-CoA => Crotonoyl-CoA. Butanoyl-CoA + FAD <=> FADH2 + Crotonoyl-CoA (R01175, EC 1.3.8.1). Catalysed by butyryl-CoA dehydrogenase: Tthe_1660.
  Crotonoyl-CoA <=> (S)-3-Hydroxybutanoyl-CoA. (S)-3-Hydroxybutanoyl-CoA <=> Crotonoyl-CoA + H2O (R03026, EC 4.2.1.150). Catalysed by short-chain-enoyl-CoA hydratase: Tthe_1661.
  (S)-3-Hydroxybutanoyl-CoA <=> Acetoacetyl-CoA. (S)-3-Hydroxybutanoyl-CoA + NADP+ <=> Acetoacetyl-CoA + NADPH + H+ (R01976, EC 1.1.1.157). Catalysed by 3-hydroxybutyryl-CoA dehydrogenase: Tthe_1657.
  Glutaconyl-1-CoA => Crotonoyl-CoA. Glutaconyl-1-CoA <=> Crotonoyl-CoA + CO2 (R03028, EC 1.3.8.6, 7.2.4.5). Catalysed by glutaconyl-CoA/methylmalonyl-CoA decarboxylase subunit gamma: Tthe_0369.
  Succinyl-CoA <=> Succinate. Succinyl-CoA + Acetate <=> Acetyl-CoA + Succinate (R10343, EC 2.8.3.18). Catalysed by succinyl-CoA:acetate CoA-transferase: Tthe_1655.

Compounds on the reference map, across all species:
Pyruvate; Acetyl-CoA; L-Glutamate; 2-Oxoglutarate; Succinate; Succinyl-CoA; Fumarate; Methanol; Butanoyl-CoA; Acetoacetate; Acetone; Succinate semialdehyde; Butanoic acid; Acetoacetyl-CoA; 4-Aminobutanoate; (S)-3-Hydroxy-3-methylglutaryl-CoA; (R)-Malate; Diacetyl; (R)-Acetoin; Crotonoyl-CoA; 4-Hydroxybutanoic acid; (R)-3-Hydroxybutanoate; (S)-3-Hydroxybutanoyl-CoA; Maleic acid; Butanal; (S)-Acetoin; Propan-2-ol; Vinylacetyl-CoA; Glutaconyl-1-CoA; Butanoylphosphate; 2-Hydroxyglutarate; (R,R)-Butane-2,3-diol; (S,S)-Butane-2,3-diol; 2-Hydroxyglutaryl-CoA; (R)-3-Hydroxybutanoyl-CoA; (R)-3-((R)-3-Hydroxybutanoyloxy)butanoate; (S)-2-Acetolactate; 1-Butanol; Poly-beta-hydroxybutyrate; 3-Butynoate; 3-Butyn-1-al; 3-Butyn-1-ol; 4-Hydroxybutyryl-CoA; Methyl acetate; meso-2,3-Butanediol; Propane; Butane

Related pathways:
  Glycolysis / Gluconeogenesis; Citrate cycle (TCA cycle); Alanine, aspartate and glutamate metabolism; Arginine and proline metabolism; Pyruvate metabolism; Vitamin B6 metabolism
